Protein neddylation in Litomosoides sigmodontis

Class: Protein modification. Proteins placed by automatic annotation (unreviewed entries).

Other members. Genes: NLS_LOCUS829 (A0A3P6SCW5), NLS_LOCUS3075 (A0A3P6SXS7)
